Organism: Saccharum spontaneum
Source: MapMan bin assignment (PLAZA 5.0)

Coniferin beta-glucosidase (13):
Sspon.05G0007160-3C, Sspon.05G0007150-1A, Sspon.05G0007160-2B, Sspon.05G0007170-1P, Sspon.05G0007170-4D, Sspon.05G0007170-1A, Sspon.05G0007140-3C, Sspon.05G0007140-1A, Sspon.05G0007130-2B, Sspon.05G0007140-2B, Sspon.05G0007150-2D, Sspon.05G0032100-1C, Sspon.05G0007130-1A

MapMan bin: Cell wall organisation > lignin > monolignol glycosylation and deglycosylation
Identifier: 21.6.3
Parent bin: Cell wall organisation > lignin
Child terms with annotated genes: Cell wall organisation > lignin > monolignol glycosylation and deglycosylation > coniferin beta-glucosidase (13)
